A KEGG organism pathway
Organism: Thalassiosira pseudonana (Eukaryotes > Protists > Stramenopiles > Diatoms)
Projected from a reference pathway through KEGG orthologs, so not all of it need apply to this organism.

## Reaction sequence 1
(1) L-Glutamate => gamma-L-Glutamyl-L-cysteine. ATP + L-Glutamate + L-Cysteine <=> ADP + Orthophosphate + gamma-L-Glutamyl-L-cysteine (R00894, EC 6.3.2.2). Catalysed by glutamate---cysteine ligase catalytic subunit: THAPSDRAFT_13064, THAPSDRAFT_bd1155.
(2) gamma-L-Glutamyl-L-cysteine => Glutathione. ATP + gamma-L-Glutamyl-L-cysteine + Glycine <=> ADP + Orthophosphate + Glutathione (R00497, EC 6.3.2.3). Catalysed by glutathione synthase: GSHS (THAPSDRAFT_29212).

## Further reactions
  5-Oxoproline => L-Glutamate. ATP + 5-Oxoproline + 2 H2O <=> ADP + Orthophosphate + L-Glutamate (R00251, EC 3.5.2.9). Catalysed by 5-oxoprolinase (ATP-hydrolysing): THAPSDRAFT_21538.
  NADPH + Glutathione disulfide => NADP+ + Glutathione. 2 Glutathione + NADP+ <=> Glutathione disulfide + NADPH + H+ (R00115, EC 1.8.1.7). Catalysed by glutathione reductase (NADPH): GR (THAPSDRAFT_26457), THAPSDRAFT_41979, THAPS_41433.
  Glutathione => Glutathione disulfide. Hydrogen peroxide + 2 Glutathione <=> Glutathione disulfide + 2 H2O (R00274, EC 1.11.1.9). Catalysed by glutathione peroxidase: THAPS_35314.
  Glutathione => Cys-Gly + L-Glutamate. Glutathione + H2O <=> Cys-Gly + L-Glutamate (R00494, EC 3.4.19.13). Catalysed by gamma-glutamyltranspeptidase / glutathione hydrolase: THAPSDRAFT_262573, THAPSDRAFT_263836, THAPSDRAFT_264759.
  Cys-Gly => Glycine + L-Cysteine. Cys-Gly + H2O <=> L-Cysteine + Glycine (R00899, EC 3.4.11.1, 3.4.11.2). Catalysed by leucyl aminopeptidase: THAPSDRAFT_29314; aminopeptidase N: THAPSDRAFT_261756, THAPSDRAFT_264361.
  Glutathione + L-Amino acid => (5-L-Glutamyl)-L-amino acid + Cys-Gly. Glutathione + L-Amino acid <=> Cys-Gly + (5-L-Glutamyl)-L-amino acid (R01262, EC 2.3.2.2). Catalysed by gamma-glutamyltranspeptidase / glutathione hydrolase: THAPSDRAFT_262573, THAPSDRAFT_263836, THAPSDRAFT_264759.
  RX + Glutathione => R-S-Glutathione. RX + Glutathione <=> Halide + R-S-Glutathione (R03522, EC 2.5.1.18). Catalysed by glutathione S-transferase: THAPSDRAFT_1754, THAPSDRAFT_268449, THAPSDRAFT_268773, THAPSDRAFT_269866, THAPSDRAFT_3149, THAPSDRAFT_38449.
  R-S-Glutathione => R-S-Cysteinylglycine + L-Glutamate. R-S-Glutathione + H2O <=> R-S-Cysteinylglycine + L-Glutamate (R03916, EC 2.3.2.2). Catalysed by gamma-glutamyltranspeptidase / glutathione hydrolase: THAPSDRAFT_262573, THAPSDRAFT_263836, THAPSDRAFT_264759.
  R-S-Cysteinylglycine => S-Substituted L-cysteine + Glycine. R-S-Cysteinylglycine + H2O <=> S-Substituted L-cysteine + Glycine (R04951, EC 3.4.11.1, 3.4.11.2). Catalysed by leucyl aminopeptidase: THAPSDRAFT_29314; aminopeptidase N: THAPSDRAFT_261756, THAPSDRAFT_264361.
  Glutathione => Glutathione disulfide. 2 Glutathione + ROOH <=> Glutathione disulfide + H2O + ROH (R12578, EC 1.11.1.27). Catalysed by peroxiredoxin 6: THAPSDRAFT_18089.
  Tryparedoxin => Tryparedoxin disulfide. 2'-Deoxyribonucleoside diphosphate + Tryparedoxin disulfide + H2O <=> Ribonucleoside diphosphate + Tryparedoxin (R08363, EC 1.17.4.1). Catalysed by ribonucleoside-diphosphate reductase subunit M1: RIR1_2 (THAPSDRAFT_268807), RIR1_1 (THAPSDRAFT_370); ribonucleoside-diphosphate reductase subunit M2: THAPSDRAFT_32555, THAPSDRAFT_33670.
  Trypanothione => Trypanothione disulfide. 2'-Deoxyribonucleoside diphosphate + Trypanothione disulfide + H2O <=> Ribonucleoside diphosphate + Trypanothione (R08364, EC 1.17.4.1). Catalysed by ribonucleoside-diphosphate reductase subunit M1: RIR1_2, RIR1_1; ribonucleoside-diphosphate reductase subunit M2: THAPSDRAFT_32555, THAPSDRAFT_33670.
  NADP+ => NADPH. 6-Phospho-D-gluconate + NADP+ <=> D-Ribulose 5-phosphate + CO2 + NADPH + H+ (R01528, EC 1.1.1.44). Catalysed by 6-phosphogluconate dehydrogenase: PGD1 (THAPSDRAFT_33343), THAPSDRAFT_3900.
  NADP+ => NADPH. beta-D-Glucose 6-phosphate + NADP+ <=> D-Glucono-1,5-lactone 6-phosphate + NADPH + H+ (R02736, EC 1.1.1.363, 1.1.1.49). Catalysed by glucose-6-phosphate 1-dehydrogenase: THAPSDRAFT_34514.
  Ascorbate => Dehydroascorbate. Ascorbate + Hydrogen peroxide <=> Dehydroascorbate + 2 H2O (R00644, EC 1.11.1.11). Catalysed by L-ascorbate peroxidase: ApxS (THAPSDRAFT_262753), THAPSDRAFT_262809, THAPSDRAFT_38724.
  L-Ornithine => Putrescine. L-Ornithine <=> Putrescine + CO2 (R00670, EC 4.1.1.17). Catalysed by ornithine decarboxylase: ODC1 (THAPSDRAFT_32477).
  Putrescine => Spermidine. S-Adenosylmethioninamine + Putrescine <=> 5'-Methylthioadenosine + Spermidine (R01920, EC 2.5.1.16). Catalysed by spermidine synthase: THAPSDRAFT_17140, THAPSDRAFT_30691.
  Cadaverine => Aminopropylcadaverine. S-Adenosylmethioninamine + Cadaverine <=> 5'-Methylthioadenosine + Aminopropylcadaverine (R08359, EC 2.5.1.16). Catalysed by spermidine synthase: THAPSDRAFT_17140, THAPSDRAFT_30691.

The pathway described above: Glutathione metabolism - Thalassiosira pseudonana
KEGG pathway tps00480
Class: Metabolism > Metabolism of other amino acids
